One subsystem of 131111.13 (emmamglass/Bacterial_Pathogens_GENRE_Database), a genome-scale metabolic model of Schaalia turicensis: 10 reactions and 11 genes.
The model file names no subsystems; reactions are grouped by the subsystem or pathway that their identifiers have in BiGG, VMH, KEGG or MetaCyc, so a group may be only a fragment of its pathway.
Identifiers like ard:AXF14_10640 are KEGG genes, often of other species, which seem to stand in for this genome's matching genes.

1. Phosphoribosyladenosine Triphosphate:Pyrophosphate Phosphoribosyltransferase, EC 2.4.2.17
   ATP + PRPP -> Phosphoribosyl-ATP + PPi + H+  (cytosol)
   Genes: ard:AXF14_10640

2. Phosphoribosyl-Atp Pyrophosphatase, EC 3.6.1.31
   H2O + Phosphoribosyl-ATP -> Phosphoribosyl-AMP + PPi + 2 H+  (cytosol)
   Genes: psei:GCE65_07565

3. 1-(5-phospho-D-ribosyl)-AMP 1,6-hydrolase, EC 3.5.4.19
   H2O + Phosphoribosyl-AMP <-> phosphoribosylformiminoaicar-phosphate  (cytosol)
   Genes: actp:B6G06_04895

4. 1-(5-Phosphoribosyl)-5-[(5-Phosphoribosylamino)Methylideneamino]Imidazole-4-Carboxamide Ketol-Isomerase, EC 5.3.1.16
   phosphoribosylformiminoaicar-phosphate <-> phosphoribulosylformimino-AICAR-phosphate  (cytosol)
   Genes: ntm:BTDUT50_03495

5. GLUTAMIDOTRANS-RXN, EC 2.4.2.-, 4.1.3.-, 4.3.2.10
   phosphoribulosylformimino-AICAR-phosphate + L-Glutamine -> D-erythro-imidazol-glycerol-phosphate + AICAR + L-Glutamate + H+  (cytosol)
   Genes: gez:FE251_10725 or gez:FE251_07060 or rsy:RSUY_05230

6. 5-Amino-2-oxopentanoate:2-oxoglutarate aminotransferase, EC 2.6.1.9
   L-Glutamate + imidazole acetol-phosphate <-> L-histidinol-phosphate + 2-Oxoglutarate  (cytosol)
   Genes: cfl:Cfla_1613

7. HISTIDPHOS-RXN, EC 3.1.3.15
   H2O + L-histidinol-phosphate -> L-Histidinol + Phosphate  (cytosol)
   Genes: cfl:Cfla_1205

8. Histidinol dehydrogenase, EC 1.1.1.23
   NAD + L-Histidinol <-> NADH + H+ + L-Histidinal  (cytosol)
   Genes: gez:FE251_05425

9. Histidinal dehydrogenase, EC 1.1.1.23
   L-Histidinal + H2O + NAD <-> L-Histidine + NADH + 2 H+  (cytosol)
   Genes: gez:FE251_05425

10. D-erythro-1-(Imidazol-4-yl)glycerol 3-phosphate hydro-lyase, EC 4.2.1.19
   D-erythro-imidazol-glycerol-phosphate -> imidazole acetol-phosphate + H2O  (cytosol)
   Genes: art:Arth_1471

Subsystem: Histidine metabolism